Organism: Oceanococcus atlanticus. Proteins placed by automatic annotation (unreviewed entries).

Sub-pathway: 5-phospho-alpha-D-ribose 1-diphosphate from D-ribose 5-phosphate (route I)
Step 1 of 1: ribose-phosphate diphosphokinase (EC 2.7.6.1). Genes: prs (ATO7_16300, A0A1Y1SA21)
  D-ribose 5-phosphate + ATP = 5-phospho-alpha-D-ribose 1-diphosphate + AMP + H(+) [RHEA:15609]

Pathway: 5-phospho-alpha-D-ribose 1-diphosphate biosynthesis (metabolic intermediate biosynthesis) in Oceanococcus atlanticus.
